Organism: Populus alba x Populus glandulosa

Ligands in cell-cell communication lists:
1. Pag.A08G001342.1.v3.1: listed by PlantPhoneDB; from orthologs
2. Pag.A14G000361.1.v3.1: listed by PlantPhoneDB; from orthologs
3. Pag.B08G001260.1.v3.1: listed by PlantPhoneDB; from orthologs
4. Pag.B15G000162.1.v3.1: listed by PlantPhoneDB; from orthologs

Receptor: Pag.A01G001508.1.v3.1